One subsystem of 1585976.5 (emmamglass/ProbioticsAndWomensHealth), a genome-scale metabolic model of Bergeyella cardium: 5 reactions and 4 genes.
The model file names no subsystems; reactions are grouped by the subsystem or pathway that their identifiers have in BiGG, VMH, KEGG or MetaCyc, so a group may be only a fragment of its pathway.
The model names genes by KEGG entries, such as bcad:DBX24_00760. These are probably homologs, not this organism's own genes.

- D-Tagatose 6-phosphate + CTP ⇌ D-Tagatose 1,6-biphosphate + H+ + CDP in the cytosol. CTP:D-Tagatose 6-phosphate 1-phosphotransferase (EC 2.7.1.11), encoded by bcad:DBX24_00760.
- ITP + D-Tagatose 6-phosphate ⇌ H+ + IDP + D-Tagatose 1,6-biphosphate in the cytosol. ITP:D-Tagatose 6-phosphate 1-phosphotransferase (EC 2.7.1.11), encoded by bcad:DBX24_00760.
- UTP + D-Tagatose 6-phosphate ⇌ UDP + H+ + D-Tagatose 1,6-biphosphate in the cytosol. UTP:D-Tagatose 6-phosphate 1-phosphotransferase (EC 2.7.1.11), encoded by bcad:DBX24_00760.
- ATP + D-Tagatose 6-phosphate ⇌ ADP + H+ + D-Tagatose 1,6-biphosphate in the cytosol. ATP:D-tagatose-6-phosphate 1-phosphotransferase (EC 2.7.1.11, 2.7.1.144, 2.7.1.56), encoded by bcad:DBX24_00760.
- UDP-glucose ⇌ UDP-galactose in the cytosol. 4-epimerase (EC 5.1.3.2), encoded by zpa:C3497_12375 or tnu:BD01_0829 or bcad:DBX24_00175.

Subsystem: Galactose metabolism